# Predicted complex FOXC1-INTS1-INTS12-INTS6
Organism: Homo sapiens
Complex Portal accession: CPX-19892

Components:
1. FOXC1 (Forkhead box protein C1, UniProt Q12948)
2. INTS1 (Integrator complex subunit 1, UniProt Q8N201)
3. INTS12 (Integrator complex subunit 12, UniProt Q96CB8)
4. INTS6 (Integrator complex subunit 6, UniProt Q9UL03)

hu.MAP: huMAP3_04823.1
Evidence: machine learning method evidence used in automatic assertion (ECO:0008004)